L-leucine biosynthesis in Litoreibacter ponti

Class: Amino-acid biosynthesis. Proteins placed by automatic annotation (unreviewed entries).

Sub-pathway: L-leucine from 3-methyl-2-oxobutanoate
Step 1 of 4: 2-isopropylmalate synthase (EC 2.3.3.13). Genes: leuA (C8N43_2112, A0A2T6BN18)
  3-methyl-2-oxobutanoate + acetyl-CoA + H2O = (2S)-2-isopropylmalate + CoA + H(+) [RHEA:21524]
Step 2 of 4: 3-isopropylmalate dehydratase (EC 4.2.1.33). Genes: leuC (C8N43_2671, A0A2T6BPL3), leuD (C8N43_2672, A0A2T6BPU4)
  (2R,3S)-3-isopropylmalate = (2S)-2-isopropylmalate [RHEA:32287]
Step 3 of 4: 3-isopropylmalate dehydrogenase (EC 1.1.1.85). Genes: leuB (C8N43_2677, A0A2T6BPM2)
  (2R,3S)-3-isopropylmalate + NAD(+) = 4-methyl-2-oxopentanoate + CO2 + NADH [RHEA:32271]
Step 4 of 4: branched-chain-amino-acid transaminase (EC 2.6.1.42). Genes: ilvE (C8N43_2702, A0A2T6BPP3)
  L-leucine + 2-oxoglutarate = 4-methyl-2-oxopentanoate + L-glutamate [RHEA:18321]
  L-isoleucine + 2-oxoglutarate = (S)-3-methyl-2-oxopentanoate + L-glutamate [RHEA:24801]
  L-valine + 2-oxoglutarate = 3-methyl-2-oxobutanoate + L-glutamate [RHEA:24813]
